699240.12 (emmamglass/PATHGENN): Peptidoglycan biosynthesis
Organism: Candidatus Lachnocurva vaginae
7 reactions and 7 genes.
The model file names no subsystems; reactions are grouped by the subsystem or pathway that their identifiers have in BiGG, VMH, KEGG or MetaCyc, so a group may be only a fragment of its pathway.
The model names genes by KEGG entries, such as bhan:CGC63_05675. These are probably homologs, not this organism's own genes.

- Bactoprenyl diphosphate + H2O => Phosphate + 2 H+ + Undecaprenylphosphate in the cytosol. Undecaprenyl-diphosphate phosphohydrolase (EC 3.6.1.27), encoded by bhan:CGC63_05675.
- Undecaprenylphosphate + UDPMurAc(oyl-L-Ala-D-gamma-Glu-L-Lys-D-Ala-D-Ala) <=> MurAc(oyl-L-Ala-D-gamma-Glu-L-Lys-D-Ala-D-Ala)-diphospho- undecaprenol + UMP in the cytosol. Udpmurac(Oyl-L-Ala-D-Gamma-Glu-L-Lys-D-Ala-D-Ala):Undecaprenyl-Phosphate Phospho-N-Acetylmuramoyl-Pentapeptide-Transferase (EC 2.7.8.13), encoded by rix:RO1_11510.
- UDP-N-acetylmuramoyl-L-alanyl-D-glutamyl-6-carboxy-L-lysyl-D-alanyl- D-alanine + Undecaprenylphosphate <=> Undecaprenyl-diphospho-N-acetylmuramoyl-L-alanyl-D-glutamyl-meso-2-6-diaminopimeloyl-D-alanyl-D-alanine + UMP in the cytosol. Udp-N-Acetylmuramoyl-L-Alanyl-Gamma-D-Glutamyl-Meso-2,6-Diaminopimeloyl-D-Alanyl-D-Alanine:Undecaprenyl-Phosphate Phospho-N-Acetylmuramoyl-Pentapeptide-Transferase (EC 2.7.8.13), encoded by rix:RO1_11510.
- Undecaprenyl-diphospho-N-acetylmuramoyl-L-alanyl-D-glutamyl-meso-2-6-diaminopimeloyl-D-alanyl-D-alanine + UDP-N-acetylglucosamine <=> Undecaprenyl-diphospho-N-acetylmuramoyl--N-acetylglucosamine-L-ala-D-glu-meso-2-6-diaminopimeloyl-D-ala-D-ala + UDP in the cytosol. Udp-N-Acetyl-D-Glucosamine:Undecaprenyl-Diphospho-N-Acetylmuramoyl-L-Alanyl-Gamma-D-Glutamyl-Meso-2,6-Diaminopimeloyl-D-Alanyl-D-Alanine 4-Beta-N-Acetylglucosaminlytransferase (EC 2.4.1.227), encoded by hsd:SD1D_0057.
- UDP-N-acetylglucosamine + MurAc(oyl-L-Ala-D-gamma-Glu-L-Lys-D-Ala-D-Ala)-diphospho- undecaprenol <=> Undecaprenyl-diphospho-N-acetylmuramoyl-(N-acetylglucosamine)-L-alanyl-gamma-D-glutamyl-L-lysyl-D-alanyl-D-alanine + UDP in the cytosol. Udp-N-Acetyl-D-Glucosamine:N-Acetyl-Alpha-D-Muramyl(Oyl-L-Ala-Gamma-D-Glu-L-Lys-D-Ala-D-Ala)-Diphosphoundecaprenol 4-Beta-N-Acetylglucosaminlytransferase (EC 2.4.1.227), encoded by hsd:SD1D_0057.
- L-Lysine + ATP + UDP-N-acetylmuramoyl-L-alanyl-D-glutamate => UDP-N-acetylmuramoyl-L-alanyl-D-glutamyl-L-lysine + ADP + Phosphate + H+ in the cytosol. Udp-N-Acetylmuramoyl-L-Alanyl-D-Glutamate:L-Lysine Gamma-Ligase (Adp-Forming) (EC 6.3.2.7), encoded by ibu:IB211_00151.
- ATP + Ala-Ala + UDP-N-acetylmuramoyl-L-alanyl-D-glutamyl-L-lysine <=> UDP-N-acetylmuramoyl-L-alanyl-D-glutamyl-L-lysyl-D-alanyl-D-alanine + ADP + Phosphate + H+ in the cytosol. Udp-N-Acetylmuramoyl-L-Alanyl-D-Glutamyl-L-Lysine:Alanyl-D-Alanine Ligase (Adp-Forming) (EC 6.3.2.10), encoded by halk:CUU95_12670 or net:Neut_0908 or bhu:bhn_I2615.

Genes: rix:RO1_11510, bhan:CGC63_05675, ibu:IB211_00151, halk:CUU95_12670, net:Neut_0908, bhu:bhn_I2615, hsd:SD1D_0057